Organism: Galdieria sulphuraria
Source: MapMan bin assignment (Mercator4 X4, Ensembl Plants 39)

Genes assigned to this bin (3):
- Gasu_01110 (phospholipid-translocating P-type ATPase)
- Gasu_07720 (phospholipid-translocating P-type ATPase)
- Gasu_20180 (phospholipid-translocating P-type ATPase)

MapMan bin: Solute transport > primary active transport > P-type ATPase superfamily > P4 family > phospholipid flippase complex > ALA P4-type ATPase component
Identifier: 24.1.2.4.1.1
Parent bin: Solute transport > primary active transport > P-type ATPase superfamily > P4 family > phospholipid flippase complex
